EMBL GEMs Rickettsia typhi str Wilmington: Purine and Pyrimidine Biosynthesis
Organism: Rickettsia typhi str Wilmington
4 reactions and 2 genes.
The model file names no subsystems; reactions are grouped by the subsystem or pathway that their identifiers have in BiGG, VMH, KEGG or MetaCyc, so a group may be only a fragment of its pathway.

1. CTP synthase (glutamine), EC 6.3.4.2
   ATP + L-Glutamine + H2O + UTP → ADP + CTP + L-Glutamate + 2 H+ + Phosphate  (cytosol)
   Genes: WP_011190830.1

2. Guanylate kinase  GMPdATP, EC 2.7.4.8
   DATP + GMP ⇌ DADP + GDP  (cytosol)
   Genes: WP_011191184.1

3. Orotidine-5'-phosphate decarboxylase, EC 4.1.1.23
   H+ + Orotidine 5'-phosphate → CO2 + UMP  (cytosol)

4. Orotate phosphoribosyltransferase, EC 2.4.2.10
   Orotidine 5'-phosphate + Diphosphate ⇌ Orotate + 5-Phospho-alpha-D-ribose 1-diphosphate  (cytosol)